MapMan bin: Redox homeostasis > ascorbate-based redox regulation > ascorbate metabolism > L-galactose biosynthesis pathway > L-galactose dehydrogenase (GalDH)
Species: Oryza sativa ssp. indica
Database: MapMan bin assignment (PLAZA 5.0)
Identifier: 10.5.6.1.7
Parent bin: Redox homeostasis > ascorbate-based redox regulation > ascorbate metabolism > L-galactose biosynthesis pathway

Genes assigned to this bin (1):
- OsR498G1221615000.01
